# Taurine and hypotaurine metabolism - Flavobacterium humidisoli
KEGG pathway fhu00430
Organism: Flavobacterium humidisoli (Prokaryotes > Bacteria > Bacteroidota > Flavobacterium)
Genes are placed on KEGG's reference pathway by orthology. The organism may not use every step.
Class: Metabolism > Metabolism of other amino acids

[Phosphate acetyltransferase-acetate kinase pathway, acetyl-CoA => acetate (module M00579, complete in this genome)]
1. Acetyl-CoA <=> Acetyl phosphate. Acetyl-CoA + Orthophosphate <=> CoA + Acetyl phosphate (R00230, EC 2.3.1.8). Catalysed by phosphate acetyltransferase: pta (M0M44_14700).
2. Acetyl phosphate <=> Acetate. ATP + Acetate <=> ADP + Acetyl phosphate (R00315, EC 2.7.2.1). Catalysed by acetate kinase: M0M44_14705.

[Further reactions]
  Taurine => 5-L-Glutamyl-taurine. (5-L-Glutamyl)-peptide + Taurine <=> Peptide + 5-L-Glutamyl-taurine (R01687, EC 2.3.2.2). Catalysed by gamma-glutamyltranspeptidase / glutathione hydrolase: ggt (M0M44_20830).
  L-Alanine <=> Pyruvate. L-Alanine + NAD+ + H2O <=> Pyruvate + Ammonia + NADH + H+ (R00396, EC 1.4.1.1). Catalysed by alanine dehydrogenase: ald (M0M44_00090), M0M44_17070.

[Modules complete in this genome]
  Phosphate acetyltransferase-acetate kinase pathway, acetyl-CoA => acetate (M00579)
